Protoporphyrin-IX biosynthesis in Alishewanella aestuarii B11

Class: Porphyrin-containing compound metabolism. Proteins placed by automatic annotation (unreviewed entries).

Sub-pathway: 5-aminolevulinate from L-glutamyl-tRNA(Glu)
Step 1 of 2: glutamyl-tRNA reductase (EC 1.2.1.70). Genes: hemA (AEST_08910, J1QKZ0)
  (S)-4-amino-5-oxopentanoate + tRNA(Glu) + NADP(+) = L-glutamyl-tRNA(Glu) + NADPH + H(+) [RHEA:12344]
Step 2 of 2: glutamate-1-semialdehyde 2,1-aminomutase (EC 5.4.3.8). Genes: hemL (AEST_07710, J1YEU6)
  (S)-4-amino-5-oxopentanoate = 5-aminolevulinate [RHEA:14265]

Sub-pathway: coproporphyrinogen-III from 5-aminolevulinate
Step 1 of 4: porphobilinogen synthase (EC 4.2.1.24). Genes: AEST_27330 (J2IBH9)
  2 5-aminolevulinate = porphobilinogen + 2 H2O + H(+) [RHEA:24064]
Step 2 of 4: hydroxymethylbilane synthase (EC 2.5.1.61). Genes: hemC (AEST_28090, J1QFU8)
  4 porphobilinogen + H2O = hydroxymethylbilane + 4 NH4(+) [RHEA:13185]
Step 3 of 4: uroporphyrinogen-III synthase (EC 4.2.1.75). Genes: AEST_28080 (J1Y9D3)
  hydroxymethylbilane = uroporphyrinogen III + H2O [RHEA:18965]
Step 4 of 4: uroporphyrinogen decarboxylase (EC 4.1.1.37). Genes: hemE (AEST_26570, J1QFW2)
  uroporphyrinogen III + 4 H(+) = coproporphyrinogen III + 4 CO2 [RHEA:19865]

Sub-pathway: protoporphyrinogen-IX from coproporphyrinogen-III (AdoMet route)
Step 1 of 1: coproporphyrinogen dehydrogenase (EC 1.3.98.3). Genes: AEST_24730 (J1Q188)
  coproporphyrinogen III + 2 S-adenosyl-L-methionine = protoporphyrinogen IX + 2 5'-deoxyadenosine + 2 L-methionine + 2 CO2 [RHEA:15425]

Sub-pathway: protoporphyrinogen-IX from coproporphyrinogen-III (O2 route)
Step 1 of 1: coproporphyrinogen oxidase (EC 1.3.3.3). Genes: hemF (AEST_00050, J2IJH4)
  coproporphyrinogen III + O2 + 2 H(+) = protoporphyrinogen IX + 2 CO2 + 2 H2O [RHEA:18257]

Sub-pathway: protoporphyrin-IX from protoporphyrinogen-IX
Step 1 of 1. Genes: AEST_07730 (J2IGX5)
  protoporphyrinogen IX + 3 A = protoporphyrin IX + 3 AH2 [RHEA:62000]
